Virion - Adenovirus - Mustela lutreola (European mink)
KEGG pathway mlk03267
Organism: Mustela lutreola (European mink) (Eukaryotes > Animals > Mammals > Carnivora)
Genes are placed on KEGG's reference pathway by orthology. The organism may not use every step.
Class: Genetic Information Processing > Information processing in viruses

## Genes
131814615: membrane cofactor protein-like isoform X1 [K04007]
131814652: membrane cofactor protein-like isoform X1 [K04007]
131826622: LOW QUALITY PROTEIN: membrane cofactor protein-like [K04007]
CD80 (131825089): CD80 antigen [K05412]
CD86 (131824612): T-lymphocyte activation antigen CD86 isoform X1 [K05413]
CXADR (131825266): coxsackievirus and adenovirus receptor [K06788]
